A KEGG organism pathway
Organism: Candidatus Blochmannia ocreatus (nom. nud.) (Prokaryotes > Bacteria > Enterobacteria > Blochmanniella)
Projected from a reference pathway through KEGG orthologs, so not all of it need apply to this organism.

## Genes
  M9405_02305: porin [K09475]
  csrA (M9405_00760): carbon storage regulator CsrA [K03563]
  glnA (M9405_03040): type I glutamate--ammonia ligase [K01915; EC 6.3.1.2]

Name of this pathway: Two-component system - Candidatus Blochmannia ocreatus (nom. nud.)
KEGG pathway bocr02020
Class: Environmental Information Processing > Signal transduction
